Clusters of the STRING functional association network
Organism: Rhodococcus erythropolis
Each line gives the genes, then the name.

whiB4, whiB, whiB3, whiB-2, AKD97163.1, AKE00598.1, AKE00599.1, AKD97193.1, AKD97194.1, AKD97257.1, rebM_1, AKD97261.1, AKD97300.1, AKD97533.1, AKD97562.1, AKD97563.1, AKD97564.1, AKD97565.1, AKE00662.1, AKD97571.1, AKD97572.1, AKD97573.1, AKD97575.1, AKD97582.1, AKD97583.1, AKD97585.1, AKD97587.1, AKD97588.1, AKD97605.1, AKD97996.1, AKD98184.1, AKD98194.1, AKD98217.1, AKE00767.1, AKD98239.1, nucS, AKE00805.1, AKD98833.1, clgR_3 -> Mostly uncharacterized, incl. Dinitrosyl-iron complex binding, and Helicase superfamily 1/2, ATP-binding domain
whiB4, whiB, whiB3, whiB-2, AKD97163.1, AKE00598.1, AKE00599.1, AKD97193.1, AKD97194.1, AKD97257.1, rebM_1, AKD97261.1, AKD97300.1, AKD97533.1, AKD97571.1, AKD97572.1, AKD97573.1, AKD97575.1, AKD97582.1, AKD97583.1, AKD97585.1, AKD97587.1, AKD97588.1, AKD97605.1, AKD97996.1, AKD98184.1, AKD98194.1, AKD98217.1, AKE00767.1, AKD98239.1, nucS, AKE00805.1, AKD98833.1, clgR_3 -> Mostly uncharacterized, incl. Dinitrosyl-iron complex binding, and PAS domain
whiB4, whiB, whiB3, whiB-2, AKD97163.1, AKE00598.1, AKE00599.1, AKD97193.1, AKD97194.1, AKD97300.1, AKD97533.1, AKD97571.1, AKD97572.1, AKD97573.1, AKD97575.1, AKD97582.1, AKD97583.1, AKD97585.1, AKD97587.1, AKD97588.1, AKD97605.1, AKD97996.1, AKD98184.1, AKD98194.1, AKD98239.1, nucS, AKE00805.1, AKD98833.1, clgR_3 -> Mostly uncharacterized, incl. Dinitrosyl-iron complex binding, and PAS domain
AKE00598.1, AKE00599.1, AKD97193.1, AKD97194.1, AKD97533.1, AKD97571.1, AKD97572.1, AKD97573.1, AKD97575.1, AKD97582.1, AKD97583.1, AKD97585.1, AKD97587.1, AKD97588.1, AKD97605.1, AKD98184.1, AKD98194.1, AKD98239.1, AKD98833.1, clgR_3 -> Mostly uncharacterized, incl. Zincin-like metallopeptidase, and Ubiquitin-like modifier activating enzyme activity
AKD97533.1, AKD97571.1, AKD97572.1, AKD97573.1, AKD97575.1, AKD97582.1, AKD97605.1, AKD98184.1, AKD98194.1, AKD98239.1, AKD98833.1, clgR_3 -> Mostly uncharacterized, incl. Helicase/UvrB, N-terminal, and Protein glycosylation
AKD97582.1, AKD97605.1, AKD98184.1, AKD98194.1, AKD98239.1, AKD98833.1 -> Mixed, incl. Protein glycosylation, and Evasion of host immune response
AKE00349.1, AKD98167.1, AKE00936.1, AKD99825.1, AKE00075.1, AKE00076.1 -> CoA-ligase activity, and Fatty acid biosynthesis
whiB4, whiB, AKD97300.1, nucS, AKE00805.1 -> Dinitrosyl-iron complex binding, and Histidine phosphatase superfamily
AKD97562.1, AKD97563.1, AKD97564.1, AKD97565.1, AKE00662.1 -> Mixed, incl. PAC2 family, and PknH-like extracellular domain
AKE00517.1, AKD96751.1, AKD96753.1, AKD96755.1, AKD96756.1, AKE00518.1 -> Mixed, incl. Helix-turn-helix, type 11, and DNA strand exchange activity
AKE00450.1, AKD96300.1, AKD96301.1, AKD96930.1, AKE00549.1, AKE00550.1, AKE00551.1, AKE00552.1, AKD96931.1, AKD96932.1, AKE00626.1, AKD97346.1, AKD97347.1, AKD97460.1, AKD97721.1, AKD98738.1, AKD99912.1, AKE01030.1, AKE00154.1, AKE00155.1, AKE00156.1, AKE00157.1, cefF -> Mixed, incl. Domain of unknown function (DUF1707), and Beta-galactosidase
AKE00450.1, AKD96300.1, AKD96301.1, AKD96930.1, AKE00549.1, AKE00550.1, AKE00551.1, AKE00552.1, AKD96931.1, AKD96932.1, AKE00626.1, AKD97346.1, AKD97347.1, AKD97721.1 -> Mixed, incl. ESAT-6-like superfamily, and Negative regulation of cell division
AKD96930.1, AKE00549.1, AKE00550.1, AKE00551.1, AKD96931.1, AKD96932.1 -> Mixed, incl. ESAT-6-like superfamily, and Serine protease
AKE00154.1, AKE00155.1, AKE00156.1, AKE00157.1, cefF -> Domain of unknown function (DUF1707), and Non-haem dioxygenase N-terminal domain
cspA_3, AKD95820.1, AKD95823.1, AKE00365.1, AKD95824.1, AKD98000.1, AKD98004.1, AKD98005.1, lgt, AKE00718.1, AKD98010.1 -> Mostly uncharacterized, incl. Amino acid salvage, and Thioredoxin peroxidase activity
AKD98004.1, AKD98005.1, lgt, AKE00718.1, AKD98010.1 -> Mixed, incl. Amino acid salvage, and Thioredoxin peroxidase activity
cspA_3, AKD95820.1, AKD95823.1, AKE00365.1, AKD95824.1 -> Mixed, incl. Cold shock, CspA, and RDD family
AKD96517.1, AKD96518.1, AKD96519.1, AKD96520.1, AKD96521.1 -> Mixed, incl. Six-hairpin glycosidase superfamily, and SpoU rRNA Methylase family
AKD95833.1, AKE00369.1, AKD96146.1, AKE00422.1, AKD96147.1, AKD97126.1, AKE00584.1, AKD97130.1, AKD97189.1, kefC_2, AKD97195.1, AKE00600.1, AKD97196.1, AKD97664.1, AKD98399.1, AKD98644.1, AKD98645.1, AKD98646.1, AKD98647.1, AKD98648.1, AKD98649.1, ylxH, AKD99058.1, AKD99668.1, AKD99670.1 -> Mostly uncharacterized, incl. Lysozyme-like domain superfamily, and MIP18 family-like
AKD95833.1, AKE00369.1, AKD96146.1, AKE00422.1, AKD96147.1, AKD97126.1, AKE00584.1, AKD97130.1, AKD97189.1, kefC_2, AKD97196.1, AKD97664.1, AKD98399.1, AKD99058.1 -> Mixed, incl. Transglycosylase-like domain, and Potassium channel domain
AKD97126.1, AKE00584.1, AKD97130.1, AKD97189.1, kefC_2, AKD98399.1, AKD99058.1 -> Mixed, incl. Potassium channel domain, and Regulation of growth rate
AKD95833.1, AKE00369.1, AKD96146.1, AKE00422.1, AKD96147.1, AKD97196.1, AKD97664.1 -> Mixed, incl. Transglycosylase-like domain, and Sortase domain
AKD99327.1, AKD99328.1, AKD99329.1, AKD99330.1, AKD99332.1 -> Mixed, incl. Fatty acid elongation, and Regulation of lipid metabolic process
AKD98644.1, AKD98645.1, AKD98646.1, AKD98647.1, AKD98648.1 -> Mixed, incl. Transglycosylase SLT domain, and Photosynthesis, light reaction
AKD96050.1, AKD96051.1, AKE00405.1, AKD97609.1, AKD97610.1, AKD97611.1, AKD97612.1, AKD98636.1, AKD98637.1, AKD98638.1, AKE00837.1, AKE00868.1, AKD98884.1 -> Mostly uncharacterized, incl. Spore wall, and Anaerobic respiration
AKD96050.1, AKD96051.1, AKE00405.1, AKE00868.1, AKD98884.1 -> Mixed, incl. Spore wall, and Beta-propeller repeat
AKD95574.1, AKE00334.1, AKD95575.1, AKD95576.1, AKE00335.1, AKD95577.1, AKD95578.1, AKD95579.1, AKE00336.1, AKE00337.1, AKD95725.1, AKD96433.1, AKD96437.1, AKD96438.1, AKE00468.1, AKE00469.1, AKD96439.1, AKD96440.1, AKD96441.1, gmd, fcl, AKD96444.1, AKD96445.1, AKE00470.1, AKD96446.1, AKE00471.1, AKD96447.1, AKD96448.1, AKD96449.1, AKD96450.1, gmd-2, fcl-2, AKD96453.1, AKD96454.1, AKD96456.1, AKD96720.1, AKD96721.1, AKE00523.1, AKD96889.1, AKD96994.1, AKD97127.1, AKD97128.1, AKD97566.1, AKD97604.1, AKD97814.1, AKD97959.1, AKD98071.1, AKD98264.1, AKE00818.1, AKD98755.1, AKD98764.1, AKD98769.1, AKD98851.1, AKD99412.1, AKD99490.1, AKD99857.1, AKE01012.1 -> Mixed, incl. O-Antigen nucleotide sugar biosynthesis, and Polysaccharide biosynthetic process
AKE00335.1, AKD95577.1, AKD95578.1, AKD95579.1, AKD95725.1, AKD96433.1, AKD96437.1, AKD96438.1, AKE00468.1, AKE00469.1, AKD96439.1, AKD96440.1, AKD96441.1, gmd, fcl, AKD96444.1, AKD96445.1, AKE00470.1, AKD96446.1, AKE00471.1, AKD96447.1, AKD96448.1, AKD96449.1, AKD96450.1, gmd-2, fcl-2, AKD96453.1, AKD96454.1, AKD96456.1, AKD96720.1, AKD96721.1, AKE00523.1, AKD96889.1, AKD96994.1, AKD97127.1, AKD97128.1, AKD97566.1, AKD97604.1, AKD97814.1, AKD97959.1, AKD98071.1, AKD98264.1, AKE00818.1, AKD98755.1, AKD98764.1, AKD98769.1, AKD98851.1, AKD99412.1, AKD99490.1, AKD99857.1, AKE01012.1 -> Mixed, incl. O-Antigen nucleotide sugar biosynthesis, and Hexosyltransferase activity
AKE00335.1, AKD95577.1, AKD95578.1, AKD95725.1, AKD96437.1, AKD96438.1, AKE00468.1, AKE00469.1, AKD96439.1, AKD96440.1, AKD96441.1, gmd, fcl, AKD96445.1, AKE00470.1, AKD96446.1, AKE00471.1, AKD96447.1, AKD96448.1, AKD96449.1, AKD96450.1, gmd-2, fcl-2, AKD96454.1, AKD96994.1, AKD97127.1, AKD97128.1, AKD98071.1, AKE00818.1, AKD98755.1, AKD98764.1, AKD98769.1, AKD99490.1 -> Mixed, incl. Polysaccharide biosynthetic process, and Nucleotide-sugar metabolic process
AKE00335.1, AKD95577.1, AKD95578.1, AKD95725.1, AKD96437.1, AKD96438.1, AKE00468.1, AKE00469.1, AKD96439.1, AKD96440.1, AKD96441.1, gmd, fcl, AKD96445.1, AKE00470.1, gmd-2, fcl-2, AKD96454.1, AKD96994.1, AKD97127.1, AKD97128.1, AKD98071.1, AKE00818.1, AKD98755.1, AKD98764.1, AKD98769.1, AKD99490.1 -> Mixed, incl. O-Antigen nucleotide sugar biosynthesis, and Bacterial sugar transferase
AKE00335.1, AKD95577.1, AKD95578.1, AKD95725.1, AKD96437.1, AKD96445.1, AKE00470.1, AKD96454.1, AKD97127.1, AKD97128.1, AKD98755.1, AKD98769.1, AKD99490.1 -> Mixed, incl. Polyketide sugar unit biosynthesis, and Bacterial sugar transferase
AKD96437.1, AKD96445.1, AKE00470.1, AKD96454.1, AKD98769.1 -> Bacterial sugar transferase, and Protein tyrosine kinase activity
AKE00335.1, AKD95577.1, AKD95578.1, AKD97127.1, AKD97128.1 -> Polyketide sugar unit biosynthesis
AKD96438.1, AKE00468.1, AKE00469.1, AKD96439.1, AKD96440.1, AKD96441.1, gmd, fcl, gmd-2, fcl-2 -> Mixed, incl. NADP+ binding, and GDP-mannose 4,6-dehydratase activity
AKE00468.1, AKE00469.1, AKD96439.1, AKD96440.1, AKD96441.1 -> Hexapeptide repeat of succinyl-transferase, and Polysaccharide biosynthesis C-terminal domain
AKD96446.1, AKE00471.1, AKD96448.1, AKD96449.1, AKD96450.1 -> Glycosyl transferases group 1, and UDP-glycosyltransferase activity
AKD95579.1, AKD96433.1, AKD96444.1, AKD96453.1, AKD96456.1, AKD97566.1, AKD97814.1, AKD97959.1, AKD98851.1, AKD99412.1, AKD99857.1, AKE01012.1 -> Galactose metabolic process, and UDP binding domain
AKD95579.1, AKD96433.1, AKD96444.1, AKD96453.1, AKD96456.1, AKD98851.1 -> UDP binding domain, and Nucleotidyl transferase
AKD95574.1, AKE00334.1, AKD95575.1, AKD95576.1, AKE00336.1, AKE00337.1 -> Mixed, incl. Methyltransferase domain, and Domain present in PSD-95, Dlg, and ZO-1/2.
AKD96160.1, AKD96161.1, AKD96162.1, AKD96163.1, AKD96164.1 -> Mixed, incl. Dolichyl-phosphate-mannose-protein mannosyltransferase, and HIT domain
